A KEGG organism pathway
Organism: Nosocomiicoccus ampullae (Prokaryotes > Bacteria > Bacilli > Nosocomiicoccus)
The steps and any description are KEGG's general ones. This genome's genes are matched to them by orthology.

## Interactions and regulation (reference wiring, genes placed by orthology)
  Key: -> activation, -| inhibition, => induced expression, =| repressed expression, --- binding, -+- dissociation, ..> indirect effect, -/- lost interaction, ... state change.
  KPF49_03460 [iscS]/KPF49_04960 [iscS] -> KPF49_04335 [TST]
  KPF49_01140 [moaD] --- KPF49_01110 [moeB]
  KPF49_01140 [moaD] -> KPF49_01135 [MOCS2B]
  KPF49_03460 [iscS]/KPF49_04960 [iscS] -> KPF49_01110 [moeB]
  KPF49_03460 [iscS]/KPF49_04960 [iscS] -> thiI

## Genes
  KPF49_03460: cysteine desulfurase [K04487; EC 2.8.1.7]
  KPF49_04960: cysteine desulfurase [K04487; EC 2.8.1.7]
  KPF49_04335: sulfurtransferase [K01011; EC 2.8.1.1, 2.8.1.2]
  mnmA (KPF49_03465): tRNA 2-thiouridine(34) synthase MnmA [K00566; EC 2.8.1.13]
  KPF49_01135: molybdenum cofactor biosynthesis protein MoaE [K03635; EC 2.8.1.12]
  moaA (KPF49_01150): GTP 3',8-cyclase MoaA [K03639; EC 4.1.99.22]
  KPF49_01140: MoaD/ThiS family protein [K03636]
  KPF49_01110: ThiF family adenylyltransferase [K21029; EC 2.7.7.80]
  moaC (KPF49_01120): cyclic pyranopterin monophosphate synthase MoaC [K03637; EC 4.6.1.17]
  KPF49_01115: MogA/MoaB family molybdenum cofactor biosynthesis protein [K03638; EC 2.7.7.75]
  thiI (KPF49_04955): tRNA 4-thiouridine(8) synthase ThiI [K03151; EC 2.8.1.4]

This pathway is Sulfur relay system - Nosocomiicoccus ampullae.
KEGG pathway namp04122
Class: Genetic Information Processing > Folding, sorting and degradation
